# Ether lipid metabolism - Pantoea phytostimulans
KEGG pathway pphi00565
Organism: Pantoea phytostimulans (Prokaryotes > Bacteria > Enterobacteria > Pantoea)
Genes are placed on KEGG's reference pathway by orthology. The organism may not use every step.
Only part of this genome's gene assignments is listed here.
Class: Metabolism > Lipid metabolism

[Reactions]
O-1-Alk-1-enyl-2-acyl-sn-glycero-3-phosphoethanolamine => 1-(1-Alkenyl)-sn-glycero-3-phosphoethanolamine. O-1-Alk-1-enyl-2-acyl-sn-glycero-3-phosphoethanolamine + H2O <=> 1-(1-Alkenyl)-sn-glycero-3-phosphoethanolamine + Carboxylate (R07379, EC 3.1.1.4). Catalysed by phospholipase A1/A2: pldA (ACF2G4_15365).
1-Radyl-2-acyl-sn-glycero-3-phosphocholine => 1-Organyl-2-lyso-sn-glycero-3-phosphocholine. 1-Radyl-2-acyl-sn-glycero-3-phosphocholine + H2O <=> 1-Organyl-2-lyso-sn-glycero-3-phosphocholine + Carboxylate (R07387, EC 3.1.1.4). Catalysed by phospholipase A1/A2: pldA.
